alpha-Linolenic acid metabolism - Acinetobacter wanghuae
KEGG pathway awg00592
Organism: Acinetobacter wanghuae (Prokaryotes > Bacteria > other Gammaproteobacteria > Acinetobacter)
Derived from the reference map by orthology, which does not show that the pathway is active here.
Class: Metabolism > Lipid metabolism

## Reactions
  3-Oxo-OPC8-CoA => OPC6-CoA. OPC6-CoA + Acetyl-CoA <=> CoA + 3-Oxo-OPC8-CoA (R07891, EC 2.3.1.16). Catalysed by acetyl-CoA acyltransferase: fadA (GFH30_01145).
  3-Oxo-OPC6-CoA => OPC4-CoA. OPC4-CoA + Acetyl-CoA <=> CoA + 3-Oxo-OPC6-CoA (R07895, EC 2.3.1.16). Catalysed by acetyl-CoA acyltransferase: fadA.
  3-Oxo-OPC4-CoA => (+)-7-Isojasmonic acid CoA. (+)-7-Isojasmonic acid CoA + Acetyl-CoA <=> CoA + 3-Oxo-OPC4-CoA (R07899, EC 2.3.1.16). Catalysed by acetyl-CoA acyltransferase: fadA.
  Phosphatidylcholine => (9Z,12Z,15Z)-Octadecatrienoic acid. Phosphatidylcholine + H2O <=> 1-Acyl-sn-glycero-3-phosphocholine + (9Z,12Z,15Z)-Octadecatrienoic acid (R07859, EC 3.1.1.4). Catalysed by phospholipase A1/A2: GFH30_06095.
  Phosphatidylcholine => (9Z,12Z,15Z)-Octadecatrienoic acid. Phosphatidylcholine + H2O <=> 2-Acyl-sn-glycero-3-phosphocholine + (9Z,12Z,15Z)-Octadecatrienoic acid (R07860, EC 3.1.1.32). Catalysed by phospholipase A1/A2: GFH30_06095.
